Ubiquinone and other terpenoid-quinone biosynthesis - Sphingomonas melonis
KEGG pathway smy00130
Organism: Sphingomonas melonis (Prokaryotes > Bacteria > Alphaproteobacteria > Sphingomonas)
Genes are placed on KEGG's reference pathway by orthology. The organism may not use every step.
Class: Metabolism > Metabolism of cofactors and vitamins

Ubiquinone (UQ), also called coenzyme Q, and plastoquinone (PQ) are electron carriers in oxidative phosphorylation and photosynthesis, respectively. The quinoid nucleus of ubiquinone is derived from the shikimate pathway; 4-hydroxybenzoate is directly formed from chorismate in bacteria, while it can be formed from either chorismate or tyrosine in yeast. The following biosynthesis of terpenoid moiety involves reactions of prenylation, decarboxylation, and three hydroxylations alternating with three methylations. The order of these reactions are somewhat different between bacteria and yeast. Phylloquinone (vitamin K1), menaquinone (vitamin K2), and tocopherol (vitamin E) are fat-soluble vitamins. Phylloquinone is a compound present in all photosynthetic plants serving as a cofactor for photosystem I-mediated electron transport. Menaquinone is an obligatory component of the electron-transfer pathway in bacteria.

[Ubiquinone biosynthesis, prokaryotes, chorismate (+ polyprenyl-PP) => ubiquinol (module M00117, partly present)]
1) Chorismate <=> 4-Hydroxybenzoate. Reaction R01302. No gene is listed for this step.
2) 4-Hydroxybenzoate + all-trans-Polyprenyl diphosphate => 4-Hydroxy-3-polyprenylbenzoate. all-trans-Polyprenyl diphosphate + 4-Hydroxybenzoate <=> 4-Hydroxy-3-polyprenylbenzoate + Diphosphate (R05000, EC 2.5.1.39). Catalysed by 4-hydroxybenzoate polyprenyltransferase: BJP26_08145.
3) 4-Hydroxy-3-polyprenylbenzoate => 2-Polyprenylphenol. Reaction R04985. No gene is listed for this step.
4) 2-Polyprenylphenol => 2-Polyprenyl-6-hydroxyphenol. Reaction R08768. No gene is listed for this step.
5) 2-Polyprenyl-6-hydroxyphenol => 2-Polyprenyl-6-methoxyphenol. 2-Polyprenyl-6-hydroxyphenol + S-Adenosyl-L-methionine <=> 2-Polyprenyl-6-methoxyphenol + S-Adenosyl-L-homocysteine (R08769, EC 2.1.1.222). Catalysed by 2-polyprenyl-6-hydroxyphenyl methylase / 3-demethylubiquinone-9 3-methyltransferase: BJP26_03800.
6) 2-Polyprenyl-6-methoxyphenol => 2-Methoxy-6-all-trans-polyprenyl-1,4-benzoquinol. 2-Polyprenyl-6-methoxyphenol + Oxygen <=> 2-Methoxy-6-all-trans-polyprenyl-1,4-benzoquinol + H2O (R12658, EC 1.14.13.-). Catalysed by 2-octaprenyl-6-methoxyphenol hydroxylase: BJP26_03235.
7) 2-Methoxy-6-all-trans-polyprenyl-1,4-benzoquinol => 5-Methoxy-2-methyl-3-(all-trans-polyprenyl)benzene-1,4-diol. S-Adenosyl-L-methionine + 2-Methoxy-6-all-trans-polyprenyl-1,4-benzoquinol <=> S-Adenosyl-L-homocysteine + 5-Methoxy-2-methyl-3-(all-trans-polyprenyl)benzene-1,4-diol (R09737, EC 2.1.1.201). Catalysed by demethylmenaquinone methyltransferase / 2-methoxy-6-polyprenyl-1,4-benzoquinol methylase: ubiE (BJP26_18235).
8) 5-Methoxy-2-methyl-3-(all-trans-polyprenyl)benzene-1,4-diol => 3-Demethylubiquinol. 5-Methoxy-2-methyl-3-(all-trans-polyprenyl)benzene-1,4-diol + Reduced acceptor + Oxygen <=> 3-Demethylubiquinol + Acceptor + H2O (R12067, EC 1.14.99.60). Catalysed by 3-demethoxyubiquinol 3-hydroxylase: BJP26_01885.
9) 3-Demethylubiquinol => Ubiquinol. S-Adenosyl-L-methionine + 3-Demethylubiquinol <=> S-Adenosyl-L-homocysteine + Ubiquinol (R12657, EC 2.1.1.64). Catalysed by 2-polyprenyl-6-hydroxyphenyl methylase / 3-demethylubiquinone-9 3-methyltransferase: BJP26_03800.

[Further reactions]
  Demethylmenaquinol => Menaquinol. Demethylmenaquinol + S-Adenosyl-L-methionine <=> Menaquinol + S-Adenosyl-L-homocysteine (R09736, EC 2.1.1.163). Catalysed by demethylmenaquinone methyltransferase / 2-methoxy-6-polyprenyl-1,4-benzoquinol methylase: ubiE.
  Phylloquinone => Phylloquinol. Phylloquinone + NADH + H+ <=> Phylloquinol + NAD+ (R03816, EC 1.6.5.2). Catalysed by NAD(P)H dehydrogenase (quinone): BJP26_12620; NAD(P)H dehydrogenase (quinone): BJP26_18420.
  Links 2-Polyprenyl-3-methyl-6-methoxy-1,4-benzoquinone and 2-Polyprenyl-3-methyl-5-hydroxy-6-methoxy-1,4-benzoquinone. 2-Polyprenyl-3-methyl-6-methoxy-1,4-benzoquinone + Reduced acceptor + Oxygen <=> 2-Polyprenyl-3-methyl-5-hydroxy-6-methoxy-1,4-benzoquinone + Acceptor + H2O (R08775, EC 1.14.13.-). Catalysed by 3-demethoxyubiquinol 3-hydroxylase: BJP26_01885.
  Menaquinone => Menaquinol. Menaquinone + H+ + NADH <=> Menaquinol + NAD+ (R02964, EC 1.6.5.2). Catalysed by NAD(P)H dehydrogenase (quinone): BJP26_12620; NAD(P)H dehydrogenase (quinone): BJP26_18420.
  3-(4-Hydroxyphenyl)pyruvate => Homogentisate. 3-(4-Hydroxyphenyl)pyruvate + Oxygen <=> Homogentisate + CO2 (R02521, EC 1.13.11.27). Catalysed by 4-hydroxyphenylpyruvate dioxygenase: BJP26_01700.
  2-Polyprenyl-6-methoxyphenol + Oxygen <=> 2-Polyprenyl-6-methoxy-1,4-benzoquinone + H2O (R08773, EC 1.14.13.-). Catalysed by 2-octaprenyl-6-methoxyphenol hydroxylase: BJP26_03235.
  2-Polyprenyl-6-methoxy-1,4-benzoquinone + S-Adenosyl-L-methionine <=> 2-Polyprenyl-3-methyl-6-methoxy-1,4-benzoquinone + S-Adenosyl-L-homocysteine (R08774). Catalysed by demethylmenaquinone methyltransferase / 2-methoxy-6-polyprenyl-1,4-benzoquinol methylase: ubiE.

[Compounds on the reference map, across all species]
L-Tyrosine; 4-Hydroxybenzoate; p-Coumaroyl-CoA; Chorismate; Geranyl diphosphate; Geranylgeranyl diphosphate; Ubiquinol; trans-Cinnamate; Homogentisate; 4-Coumarate; Menaquinone; Isochorismate; 3-(4-Hydroxyphenyl)pyruvate; Phylloquinone; alpha-Tocopherol; gamma-Tocopherol; 2-Succinylbenzoate; 4-Hydroxybenzoyl-CoA; 2-Succinylbenzoyl-CoA; Phylloquinol; 1,4-Dihydroxy-2-naphthoate; (R)-3-(4-Hydroxyphenyl)lactate; 4-(beta-D-Glucosyloxy)benzoate; all-trans-Nonaprenyl diphosphate; Phytyl diphosphate; 2-Polyprenylphenol; (1R,6R)-6-Hydroxy-2-succinylcyclohexa-2,4-diene-1-carboxylate; Menaquinol; all-trans-Polyprenyl diphosphate; 4-Hydroxy-3-polyprenylbenzoate; Vitamin K1 epoxide; Spirodilactone; Geranylhydroquinone; 2-Phytyl-1,4-naphthoquinone; delta-Tocopherol; beta-Tocopherol; alpha-Tocotrienol; beta-Tocotrienol; gamma-Tocotrienol; delta-Tocotrienol; 1,4-Dihydroxy-2-naphthoyl-CoA; 2-Methyl-6-phytylquinol; 2,3-Dimethyl-5-phytylquinol; 2-Succinyl-5-enolpyruvyl-6-hydroxy-3-cyclohexene-1-carboxylate; Plastoquinol-9; Futalosine; Dehypoxanthine futalosine; Cyclic dehypoxanthine futalosine; 1,4-Dihydroxy-6-naphthoate; Shikonin; 2-Polyprenyl-6-hydroxyphenol; 2-Polyprenyl-6-methoxyphenol; 3,4-Dihydroxy-5-polyprenylbenzoate; 3-Methoxy-4-hydroxy-5-polyprenylbenzoate; 2-Methyl-6-solanyl-1,4-benzoquinol; Geranyl-hydroxybenzoate; 3''-Hydroxy-geranylhydroquinone; Deoxyshikonin; Dihydroechinofuran; Dihydroshikonofuran; Demethylmenaquinol; 2-Methoxy-6-all-trans-polyprenyl-1,4-benzoquinol; 5-Methoxy-2-methyl-3-(all-trans-polyprenyl)benzene-1,4-diol; 2,3-Epoxymenaquinone; 6-Geranylgeranyl-2-methylbenzene-1,4-diol; 6-Geranylgeranyl-2,3-dimethylbenzene-1,4-diol; 3-[(1-Carboxyvinyl)oxy]benzoate; 6-Amino-6-deoxyfutalosine; Demethylphylloquinol; 3-Demethylubiquinol; 2-Carboxy-1,4-naphthoquinone

[Related pathways]
  Oxidative phosphorylation; Phenylalanine, tyrosine and tryptophan biosynthesis; Terpenoid backbone biosynthesis
